Polypeptide chain elongation in Glutamicibacter mishrai

Class: Protein biosynthesis. Proteins placed by automatic annotation (unreviewed entries).

Other members. Genes: efp (D3791_16560, A0A6H0SRH4)
